# Protein homeostasis > ubiquitin-proteasome system > 26S proteasome > 20S core particle > alpha-type components > component alpha type-4

Organism: Phyllostachys edulis
Source: MapMan bin assignment (PLAZA 5.0)

Genes assigned to this bin (4):
- PH02Gene05112
- PH02Gene14654
- PH02Gene24098
- PH02Gene33592

Identifier: 19.2.5.1.1.4
Parent bin: Protein homeostasis > ubiquitin-proteasome system > 26S proteasome > 20S core particle > alpha-type components
